Organism: Bizionia saleffrena. Proteins placed by automatic annotation (unreviewed entries).

Sub-pathway: D-alanine from L-alanine
Step 1 of 1: alanine racemase (EC 5.1.1.1). Genes: alr (ES676_08030, A0A8H2LLY3)
  L-alanine = D-alanine [RHEA:20249]

Pathway: D-alanine biosynthesis (amino-acid biosynthesis) in Bizionia saleffrena.
